L-threonine biosynthesis in Bordetella pertussis 18323

Class: Amino-acid biosynthesis. Proteins placed by automatic annotation (unreviewed entries).

Sub-pathway: L-threonine from L-aspartate
Step 1 of 5: aspartate kinase (EC 2.7.2.4). Genes: ask (BN118_0912, A0A0T7CL33)
  L-aspartate + ATP = 4-phospho-L-aspartate + ADP [RHEA:23776]
Step 2 of 5: aspartate-semialdehyde dehydrogenase (EC 1.2.1.11). Genes: asd (BN118_1140, A0A0U1RN94)
  L-aspartate 4-semialdehyde + phosphate + NADP(+) = 4-phospho-L-aspartate + NADPH + H(+) [RHEA:24284]
Step 4 of 5: homoserine kinase (EC 2.7.1.39). Genes: thrB (BN118_2306, A0A0T7CQB7)
  L-homoserine + ATP = O-phospho-L-homoserine + ADP + H(+) [RHEA:13985]

Not placed at a step:
Other members. Genes: BN118_0644 (A0A0T7CKD8)
